EMBL GEMs Hydrogenovibrio marinus DSM 11271: Sulfur metabolism
Organism: Hydrogenovibrio marinus DSM 11271
3 reactions and 3 genes.
The model file names no subsystems; reactions are grouped by the subsystem or pathway that their identifiers have in BiGG, VMH, KEGG or MetaCyc, so a group may be only a fragment of its pathway.

- Adenosine 5'-phosphosulfate + Reduced thioredoxin -> AMP + 2 H+ + Sulfite + Oxidized thioredoxin in the cytosol. Adenosine 5'-phosphosulfate reductase; (EC 1.8.4.10), encoded by WP_051623194.1.
- 5 H+ + 3 NADPH + Sulfite -> 3 H2O + Hydrogen sulfide + 3 NADP+ in the cytosol. Sulfite reductase (NADPH2) (EC 1.8.1.2), encoded by WP_029908195.1 and WP_051622908.1.
- 3 Menaquinol 8 [cytosol] + 2 H+ [periplasm] + Sulfite [periplasm] -> 3 Menaquinone 8 [cytosol] + 3 H2O [periplasm] + Hydrogen sulfide [periplasm]. Sulfite reductase (menaquinol) periplasmic, no gene assigned.